Path2Models BMID000000140971: Tetracycline biosynthesis
Organism: Neurospora crassa (strain ATCC 24698 / 74-OR23-1A / CBS 708.71 / DSM 1257 / FGSC 987)
1 reaction and 1 gene.
The model assigns no subsystems; reactions are grouped by the KEGG pathway of their KEGG reaction, so a group may be only a fragment of its pathway. Arrows are two-way because the pipeline did not curate directions.

reaction | equation | compartment | EC | gene rule | PMID
MNXR358_i: Acetyl-CoA:carbon-dioxide ligase (ADP-forming) | H(+) + malonyl-CoA(5-) + ADP + phosphate ⇌ acetyl-CoA(4-) + ATP + bicarbonate | intracellular | 6.4.1.2 | NCU08535 | -